Citrulline biosynthesis

Organism: Capsella rubella
Source: Plant Reactome R-CRU-1119495; GO: L-citrulline biosynthetic process (GO:0019240)

Inferred computationally, by protein orthology, from the curated rice pathway; names of forms and residue numbers follow that pathway's proteins.

Part of: Amino acid biosynthesis

Steps, following the curated links (steps without a link are placed after those that make their inputs):

Step 1: Glutaminase
L-Gln + H2O => L-Glu + NH3
Compartment: cytosol
Catalyst: glutaminase, glutaminase activity (EC 3.5.1.2)
Where:
  L-Gln = L-glutamine zwitterion
  L-Glu = L-glutamate(1-)
  glutaminase = any of Carubv10017218m, Carubv10016913m
Followed by: step 2

Step 2: glutamate 5-kinase
L-Glu + ATP => L-glutamate-5-phosphate + ADP
Compartment: cytosol
Catalyst: Homologues of Glutamate 5-kinase/Glutamate-5-semialdehyde dehydrogenase (LOC_OS05G38150), glutamate 5-kinase activity (EC 2.7.2.11)
Where:
  L-glutamate-5-phosphate = L-gamma-glutamyl phosphate
  Homologues of Glutamate 5-kinase/Glutamate-5-semialdehyde dehydrogenase (LOC_OS05G38150) = any of Carubv10016741m, Carubv10022685m
Followed by: step 3

Step 3: glutamate-5-semialdehyde dehydrogenase
L-glutamate-5-phosphate + NADPH + H+ => L-Glu5S + Pi + NADP+
Compartment: cytosol
Catalyst: Homologues of Glutamate 5-kinase/Glutamate-5-semialdehyde dehydrogenase (LOC_OS05G38150), glutamate-5-semialdehyde dehydrogenase (NADP+) activity (EC 1.2.1.41)
Where:
  L-Glu5S = L-glutamic 5-semialdehyde zwitterion
Followed by: step 5
Leads on, in another pathway, to: ornithine aminotransferase (in Proline biosynthesis V (from arginine))

Step 4: arginase
L-Arg + H2O => L-Orn + Urea
Compartment: cytosol
Catalyst: Homologues of arginase (LOC_Os04g01590), arginase activity (EC 3.5.3.1)
Where:
  L-Arg = L-argininium(1+)
  L-Orn = L-ornithinium(1+)
  Homologues of arginase (LOC_Os04g01590) = any of Carubv10001337m, Carubv10001350m, Carubv10001349m
Follows, from another pathway: Synthesis of Arginine from L-argininosuccinate (in Citrulline-nitric oxide cycle)
Followed by: step 5, step 6
Leads on, in another pathway, to: ornithine carbamoyltransferase (in Proline biosynthesis V (from arginine)); ornithine aminotransferase (in Proline biosynthesis V (from arginine)); Conversion of L-Ornithine to L-citrulline (in Arginine biosynthesis)

Step 5: ornithine aminotransferase (L-glutamate-5-semialdehyde to L-ornithine)
L-Glu + L-Glu5S => L-Orn + 2OG
Compartment: cytosol
Where:
  2OG = 2-oxoglutarate(2-)
Follows, from another pathway: ornithine carbamoyltransferase (in Proline biosynthesis V (from arginine))

Step 6: ornithine carbamoyltransferase (L-ornithine to L-citrulline)
L-Orn + CAP => L-Cit + Pi
Compartment: cytosol
Where:
  CAP = carbamoyl phosphate(2-)
  L-Cit = L-citrulline zwitterion
Follows, from another pathway: Synthesis of L-Ornithine catalyzed by acetyltransferase (in Arginine biosynthesis); Synthesis of L-Ornithine catalyzed by deacetylase (in Arginine biosynthesis); ornithine aminotransferase (in Proline biosynthesis V (from arginine))

Step 7: Proline dehydrogenase
FAD + L-Pro => FADH2 + 1PYR-5COOH
Compartment: mitochondrial matrix
Catalyst: Homologues of Proline dehydrogenase, proline dehydrogenase activity (EC 1.5.5.2)
Where:
  L-Pro = L-proline zwitterion
  1PYR-5COOH = (S)-1-pyrroline-5-carboxylate
  Homologues of Proline dehydrogenase = any of Carubv10017074m, Carubv10004722m
Leads on, in another pathway, to: 1-pyrroline-5-carboxylate dehydrogenase (in Proline degradation)

Genes (9): Carubv10001337m, Carubv10001349m, Carubv10001350m, Carubv10004722m, Carubv10016741m, Carubv10016913m, Carubv10017074m, Carubv10017218m, Carubv10022685m